Gut microbiome atlas model msp_0796, a genome-scale metabolic model of unclassified Clostridiales 4 (metagenomic species pangenome msp_0796): subsystems with one or two reactions
The model file names no subsystems; reactions are grouped by the subsystem or pathway that their identifiers have in BiGG, VMH, KEGG or MetaCyc, so a group may be only a fragment of its pathway.

(aminomethyl)phosphonate degradation
- H2O + PPi => 2 Phosphate + 2 H+ in the cytosol. Pyrophosphate phosphohydrolase (EC 3.6.1.1), no gene assigned.

pyruvate fermentation to acetate and lactate I
- NAD + CoA + Pyruvate => NADH + CO2 + Acetyl-CoA in the cytosol. pyruvate:NAD+ 2-oxidoreductase (CoA-acetylating) (EC 1.2.4.1, 1.8.1.4, 2.3.1.12, 1.2.1.51), no gene assigned.

superoxide radicals degradation
- 2 O2- => O2 + H2O2 in the cytosol. Superoxide:superoxide oxidoreductase (EC 1.15.1.1), no gene assigned.

Synthesis and degradation of ketone bodies
- HMG-CoA <=> Acetyl-CoA + Acetoacetate in the cytosol. (S)-3-Hydroxy-3-methylglutaryl-CoA acetoacetate-lyase (EC 4.1.3.4), no gene assigned.
- Succinyl-CoA + Acetoacetate <=> Succinate + Acetoacetyl-CoA in the cytosol. Succinyl-CoA:3-oxo-acid CoA-transferase (EC 2.8.3.5), no gene assigned.

Methane metabolism
- ATP + D-fructose-6-phosphate => ADP + D-fructose-1,6-bisphosphate in the cytosol. ATP:D-fructose-6-phosphate 1-phosphotransferase (EC 2.7.1.11), no gene assigned.
- D-fructose-1,6-bisphosphate <=> Glycerone-phosphate + Glyceraldehyde3-phosphate in the cytosol. D-Fructose-1,6-bisphosphate D-glyceraldehyde-3-phosphate-lyase (EC 4.1.2.13), no gene assigned.

sorbitol biosynthesis II
- D-Glucose + D-Fructose => Gluconolactone + Sorbitol in the cytosol. D-Glucose:D-fructose oxidoreductase (EC 1.1.99.28), no gene assigned.

beta-alanine biosynthesis II
- ATP + CoA + H+ + Propionate => PPi + AMP + Propionyl-CoA in the cytosol. Propanoate:CoA ligase (AMP-forming) (EC 6.2.1.17, 6.2.1.1), no gene assigned.

choline-O-sulfate degradation
- H2O + Choline sulfate => Sulfate + H+ + Choline in the cytosol. Choline sulfate sulfohydrolase (EC 3.1.6.6), no gene assigned.

Carbon fixation in photosynthetic organisms
- D-fructose-6-phosphate + Glyceraldehyde3-phosphate <=> D-Xylulose5-phosphate + D-Erythrose4-phosphate in the cytosol. D-Fructose 6-phosphate:D-glyceraldehyde-3-phosphate glycolaldehyde (EC 2.2.1.1), no gene assigned.
- Sedoheptulose 1,7-bisphosphate <=> Glycerone-phosphate + D-Erythrose4-phosphate in the cytosol. Sedoheptulose 1,7-bisphosphate D-glyceraldehyde-3-phosphate-lyase (EC 4.1.2.13), no gene assigned.

Toluene degradation
- H2O + NAD + p-Hydroxybenzaldehyde => NADH + 2 H+ + 4-Hydroxybenzoate in the cytosol. 4-hydroxybenzaldehyde:NAD+ oxidoreductase (EC 1.2.1.28, 1.2.1.64, 1.2.1.67), no gene assigned.

superpathway of (Kdo)2-lipid A biosynthesis
- D-Arabinose5-phosphate <=> D-Ribulose5-phosphate in the cytosol. D-Arabinose-5-phosphate ketol-isomerase (EC 5.3.1.13), no gene assigned.

L-idonate degradation
- NADH + H+ + 5-Dehydrogluconate => NAD + GLCN in the cytosol. D-Gluconate:NAD+ 5-oxidoreductase (EC 1.1.1.69), no gene assigned.
- NADPH + H+ + 5-Dehydrogluconate => NADP + GLCN in the cytosol. D-Gluconate:NADP+ 5-oxidoreductase (EC 1.1.1.69), no gene assigned.

sedoheptulose bisphosphate bypass
- ATP + Sedoheptulose7-phosphate => ADP + Sedoheptulose 1,7-bisphosphate in the cytosol. ATP:Sedoheptulose 7-phosphate 1-phosphotransferase (EC 2.7.1.11), no gene assigned.

L-lysine biosynthesis I
- Pyruvate + L-Aspartate4-semialdehyde => 2 H2O + H+ + Dihydrodipicolinate in the cytosol. L-Aspartate-4-semialdehyde hydro-lyase (adding pyruvate and (EC 4.2.1.52), no gene assigned.

Cyanoamino acid metabolism
- H2O + (R)-Amygdalin => D-Glucose + (R)-Prunasin in the cytosol. amygdalin beta-glucosidase (EC 3.2.1.117), no gene assigned.
- H2O + (R)-Prunasin => D-Glucose + Mandelonitrile in the cytosol. (R)-Prunasin beta-D-glucohydrolase (EC 3.2.1.118), no gene assigned.

glycocholate metabolism (bacteria)
- NADH + H+ + 3alpha,12alpha-Dihydroxy-7-oxo-5beta-cholanate => NAD + Cholate in the cytosol. 3alpha,7alpha,12alpha-Trihydroxy-5beta-cholanate:NAD+ (EC 1.1.1.159), no gene assigned.

phenylmercury acetate degradation
- NADP + Hg => NADPH + H+ + Hg2+ in the cytosol. Hg:NADP+ oxidoreductase (EC 1.16.1.1), no gene assigned.

Aminobenzoate degradation
- H2O + 4-Nitrophenyl phosphate => Phosphate + H+ + PNP in the cytosol. 4-Nitrophenyl phosphate phosphohydrolase (EC 3.1.3.1, 3.1.3.2, 3.1.3.41), no gene assigned.
- H2O + Benzamide => NH3 + Benzoate in the cytosol. Acylamide aminohydrolase (EC 3.5.1.4), no gene assigned.

Penicillin and cephalosporin biosynthesis
- H2O + Cephalosporin C => Acetate + H+ + Deacetylcephalosporin C in the cytosol. Cephalosporin-C acetylhdrolase (EC 3.1.1.41), no gene assigned.

methylglyoxal degradation VI
- NADH + H+ + D-Lactaldehyde => NAD + (R)-1,2-Propanediol in the cytosol. (R)-Propane-1,2-diol:NAD+ oxidoreductase (EC 1.1.1.77), no gene assigned.

Lipopolysaccharide biosynthesis
- CTP + KDO => PPi + CMP-KDO in the cytosol. CTP:3-deoxy-D-manno-octulosonate cytidylyltransferase (EC 2.7.7.38), no gene assigned.

superpathway of seleno-compound metabolism
- O-Acetyl-L-serine + Selenide <=> Acetate + H+ + Selenocysteine in the cytosol. O3-Acetyl-L-serine acetate-lyase (adding hydrogen sulfide) (EC 2.5.1.47), no gene assigned.

Caprolactam degradation
- H2O + 2-Oxepanone => H+ + 6-Hydroxyhexanoate in the cytosol. epsilon-Caprolactone lactonohydrolase (EC 3.1.1.17), no gene assigned.

Steroid biosynthesis
- S-Adenosyl-L-methionine + Zymosterol => S-Adenosyl-homocysteine + H+ + Fecosterol in the cytosol. S-Adenosyl-L-methionine:zymosterol C-methyltransferase (EC 2.1.1.41), no gene assigned.
- S-Adenosyl-L-methionine + Cycloartenol => S-Adenosyl-homocysteine + H+ + 24-Methylenecycloartanol in the cytosol. rxn07312 (EC 2.1.1.41), no gene assigned.

lactose degradation II
- H2O + 3-Ketolactose => beta-D-Glucose + 3-Keto-beta-D-galactose in the cytosol. 3-Ketolactose galactohydrolase (EC 3.2.1.23), no gene assigned.

Tyrosine metabolism
- NADH + H+ + 3,4-Dihydroxymandelaldehyde => NAD + 3,4-Dihydroxyphenylethyleneglycol in the cytosol. 3,4-Dihydroxyphenylethyleneglycol:NAD+ oxidoreductase (EC 1.1.1.1), no gene assigned.

Phenylpropanoid biosynthesis
- H2O + beta-D-Glucosyl-2-coumarinate => D-Glucose + 2-Coumarinate in the cytosol. beta-D-Glucosyl-2-coumarinate glucohydrolase (EC 3.2.1.21), no gene assigned.

Ethylbenzene degradation
- CoA + Benzoyl acetyl-CoA => Acetyl-CoA + Benzoyl-CoA in the cytosol. rxn03796 (EC 2.3.1.16, 2.3.1.-), no gene assigned.

Styrene degradation
- H2O + Acrylamide => NH3 + Acrylate in the cytosol. AMID5 (EC 3.5.1.4), no gene assigned.

poly(ribitol phosphate) wall teichoic acid biosynthesis I (B. subtilis)
- UDP-N-acetyl-D-mannosamine + Undecaprenyl diphospho N-acetyl-glucosamine <=> UDP + N-Acetyl-beta-D-mannosaminyl-1,4-N-acetyl-D- glucosaminyldiphosphoundecaprenol in the cytosol. UDP-N-acetyl-D-mannosamine:N-acetyl-beta-D- (EC 2.4.1.187), no gene assigned.

acetyl-CoA fermentation to butanoate II
- NADPH + H+ + Acetoacetyl-CoA => NADP + 3-Hydroxybutanoyl-CoA in the cytosol. (S)-3-Hydroxybutanoyl-CoA:NADP+ oxidoreductase (EC 1.1.1.157), no gene assigned.

Polyketide sugar unit biosynthesis
- 2-Oxoglutarate + dTDP-3-amino-3,6-dideoxy-D-glucose => L-Glutamate + dTDP-3-oxo-6-deoxy-D-glucose in the cytosol. rxn04285 (EC 2.6.1.89), no gene assigned.
- 2-Oxoglutarate + dTDP-3-amino-3,4,6-trideoxy-D-glucose => L-Glutamate + dTDP-3-oxo-4,6-dideoxy-D-glucose in the cytosol. rxn04288 (EC 2.6.1.-), no gene assigned.

Biosynthesis of ansamycins
- ribose-5-phosphate + Aminofructose 6-phosphate => Sedoheptulose7-phosphate + Iminoerythrose 4-phosphate in the cytosol. sedoheptulose-7-phosphate:D-glyceraldehyde-3-phosphate (EC 2.2.1.1), no gene assigned.
- NADH + H+ + UDP-3-ketoglucose => NAD + UDP-glucose in the cytosol. rxn04447, no gene assigned.

Biosynthesis of vancomycin group antibiotics
- H+ + Pyridoxamine phosphate + dTDP 1-ester with (6R)-5,6-dihydro-4-hydroxy-6-methyl-5-oxo-2H-pyran <=> Pyridoxal phosphate + dTDP-3-amino-2,3,6-trideoxy-D-threo-hexopyranos-4-ulose in the cytosol. rxn04480, no gene assigned.

Naphthalene degradation
- NADH + H+ + 1-Naphthaldehyde => NAD + 1-Naphthalenemethanol in the cytosol. alcohol:NAD+ oxidoreductase (EC 1.1.1.1), no gene assigned.
- NADH + H+ + 2-Naphthaldehyde => NAD + (2-Naphthyl)methanol in the cytosol. alcohol:NAD+ oxidoreductase (EC 1.1.1.1), no gene assigned.

glycine betaine biosynthesis IV (from glycine)
- S-Adenosyl-L-methionine + Sarcosine => S-Adenosyl-homocysteine + H+ + Dimethylglycine in the cytosol. S-adenosyl-L-methionine:sarcosine N-methyltransferase (EC 2.1.1.156, 2.1.1.157), no gene assigned.
- S-Adenosyl-homocysteine + H+ + BET => S-Adenosyl-L-methionine + Dimethylglycine in the cytosol. S-adenosyl-L-methionine:N,N-dimethylglycine N-methyltransferase (EC 2.1.1.157), no gene assigned.

long-chain fatty acid activation
- ATP + CoA + H+ + Myristic acid => PPi + AMP + Myristoyl-CoA in the cytosol. fatty-acid--CoA ligase (tetradecanoate) (EC 6.2.1.3), no gene assigned.

N-Glycan biosynthesis
- GDP-mannose + Dolichyl phosphate <=> GDP + Dolichyl phosphate D-mannose in the cytosol. GDPmannose:dolichyl-phosphate O-beta-D-mannosyltransferase (EC 2.4.1.83), no gene assigned.

Ether lipid metabolism
- NADPH + H+ + O-Alkylglycerone phosphate => NADP + 1-Alkyl-sn-glycero-3-phosphate in the cytosol. rxn06663 (EC 1.1.1.101), no gene assigned.
- Acyl-CoA + 1-Alkyl-sn-glycero-3-phosphate => CoA + 2-Acyl-1-alkyl-sn-glycero-3-phosphate in the cytosol. Acetyl-CoA:1-alkyl-sn-glycero-3-phosphate 2-O-acetyltransferase (EC 2.3.1.51), no gene assigned.

Glycosphingolipid biosynthesis - ganglio series
- H2O + GM2 => N-Acetyl-D-chondrosamine + GM3 in the cytosol. N-Acetyl-D-galactosaminyl-(N-acetylneuraminyl)-D-galactosyl-D- (EC 3.2.1.52), no gene assigned.

UREA CYCLE
- 2 ATP + NH3 + H2CO3 => 2 ADP + Phosphate + H+ + Carbamoylphosphate in the cytosol. rxn07456 (EC 6.3.5.5), no gene assigned.

vancomycin resistance I
- H2O + Ala-Ala <=> 2 D-Alanine in the cytosol. D-Ala-D-Ala dipeptidase (EC 3.4.13.22, 3.4.17.14), no gene assigned.

Ascorbate and aldarate metabolism
- H2O + L-Galactose 1-phosphate => Phosphate + H+ + L-Galactose in the cytosol. rxn07489 (EC 3.1.3.-), no gene assigned.
- H2O + L-Ascorbate 6-phosphate => 3-keto-L-gulonate-6-phosphate in the cytosol. L-ascorbate 6-phosphate lactonase (EC 3.1.1.-), no gene assigned.

Biosynthesis of unsaturated fatty acids
- NADPH + H+ + 3-Oxostearoyl-CoA => NADP + 3-Hydroxystearoyl-CoA in the cytosol. rxn07573 (EC 1.1.1.-), no gene assigned.

Lipoic acid metabolism
- ATP + H+ + Lipoate <=> PPi + Lipoyl-AMP in the cytosol. ATP:lipoate adenylyltransferase (EC 2.7.7.63), no gene assigned.
- Lipoyl-AMP + Apoprotein => AMP + H+ + Protein N6-(lipoyl)lysine in the cytosol. rxn07585 (EC 2.7.7.63), no gene assigned.

Geraniol degradation
- CoA + 7-Methyl-3-oxo-6-octenoyl-CoA => Acetyl-CoA + 5-Methylhex-4-enoyl-CoA in the cytosol. 7-methyl-3-oxo-6-octenoyl-CoA:acetyl-CoA C-acyltransferase (EC 2.3.1.16), no gene assigned.
- CoA + 5-Methyl-3-oxo-4-hexenoyl-CoA => Acetyl-CoA + Dimethylacryloyl-CoA in the cytosol. 3-methylcrotonyl-CoA:acetyl-CoA C-acyltransferase (EC 2.3.1.16), no gene assigned.

enterobacterial common antigen biosynthesis
- UDP-N-acetylglucosamine + Undecaprenylphosphate <=> UMP + Undecaprenyl diphospho N-acetyl-glucosamine in the cytosol. UDP-N-acetylglucosamine:undecaprenylphosphate N-acetylglucosamine -1-phosphate transferase (EC 2.7.8.33), no gene assigned.

superpathway of cytosolic glycolysis (plants), pyruvate dehydrogenase and TCA cycle
- NAD + CoA + 2-Oxoglutarate => NADH + CO2 + Succinyl-CoA in the cytosol. 2-Oxogluterate dehydrogenase (EC 1.2.4.2, 1.8.1.4, 2.3.1.61), no gene assigned.

superpathway of fatty acid biosynthesis II (plant)
- H2O + Palmitoyl-ACP => H+ + Palmitate + ACP in the cytosol. fatty-acyl-ACP hydrolase (EC 3.1.2.14), no gene assigned.

superpathway of branched chain amino acid biosynthesis
- NADPH + H+ + 2-Aceto-2-hydroxybutanoate => NADP + 2,3-Dihydroxy-3-methylvalerate in the cytosol. ketol-acid reductoisomerase (2-Acetolactate) (EC 1.1.1.86), no gene assigned.

superpathway of phospholipid biosynthesis I (bacteria)
- Glycerol-3-phosphate + strcoa => CoA + 1-octadecanoyl-sn-glycerol 3-phosphate in the cytosol. stearoyl-glycerol-3-phosphate O-acyltransferase (EC 2.3.1.15), no gene assigned.

Flavone and flavonol biosynthesis
- H2O + Luteolin 7-O-[beta-D-glucuronosyl-(1->2)-beta-D-glucuronide]-4'-O-beta-D- glucuronide => Glucuronate + Luteolin 7-O-beta-D-diglucuronide in the cytosol. beta-D-glucuronoside glucuronosohydrolase (EC 3.2.1.31), no gene assigned.

Drug metabolism - cytochrome P450
- GSH + Aldophosphamide <=> H2O + 4-Glutathionyl cyclophosphamide in the cytosol. aldophosphamide:glutathione R-transferase (EC 2.5.1.18), no gene assigned.

Retinol metabolism
- NADPH + H+ + Retinal => NADP + Retinol in the cytosol. retinol: NADP+ oxidoreductase (EC 1.1.1.-, 1.1.1.300), no gene assigned.

Fluorobenzoate degradation
- GSH + R-CN <=> H+ + HCN + R-S-Glutathione in the cytosol. Glutathione S-transferase (EC 2.5.1.18), no gene assigned.

Phosphonate and phosphinate metabolism
- Acetyl-CoA + Demethylphosphinothricin <=> CoA + N-Adpt in the cytosol. acetyl-CoA:demethylphosphinothricin N-acetyltransferase (EC 2.3.1.-, 2.3.1.183), no gene assigned.

Chloroalkane and chloroalkene degradation
- NAD + trans-3-Chloro-2-propene-1-ol <=> NADH + H+ + 3-Chloroallyl aldehyde in the cytosol. trans-3-Chloro-2-propene-1-ol:NAD+ oxidoreductase (EC 1.1.1.1), no gene assigned.
- NAD + cis-3-Chloro-2-propene-1-ol <=> NADH + H+ + cis-3-Chloroallyl aldehyde in the cytosol. cis-3-Chloro-2-propene-1-ol:NAD+ oxidoreductase (EC 1.1.1.1), no gene assigned.

ketogluconate metabolism
- NADP + L-Sorbosonate <=> NADPH + H+ + 2,5-diketo-D-gluconate in the cytosol. 2-dehydro-L-idonate:NADP+ 5-oxidoreductase (EC 1.1.1.274), no gene assigned.

Limonene and pinene degradation
- H2O + (4S,7R)-4-Isopropenyl-7-methyl-2-oxo-oxepanone => (3S)-6-Hydroxy-3-isopropenyl-heptanoate in the cytosol. 4-isopropenyl-7-methyloxepan-2-one lactonohydrolase (EC 3.1.1.83), no gene assigned.

ATP biosynthesis
- ADP [cytosol] + Phosphate [cytosol] + 4 H+ [extracellularC] => H2O [cytosol] + ATP [cytosol] + 3 H+ [cytosol]. ATP synthase (four protons for one ATP) (periplasm) (EC 3.6.3.14, 7.1.2.2), no gene assigned.

L-leucine degradation I
- ADP + Phosphate + Isovaleryl-CoA => ATP + CoA + Isovaleric acid in the cytosol. 4-Methyl-2-oxopentanoate:NAD+ oxidoreductase (EC 1.2.1.25), no gene assigned.